7,8-dihydroneopterin triphosphate biosynthesis in Cudoniella acicularis

Class: Cofactor biosynthesis. Proteins placed by automatic annotation (unreviewed entries).

Other members. Genes: G7Y89_g15631 (A0A8H4VIY2)
